GNRH2
Organism: Homo sapiens
Evidence: text mining, prediction, high-throughput screens or automatic expansion of pathway diagrams; not curated as such by hand
Identifier: O43555
Protein name: Progonadoliberin-2

Text-mined or predicted regulation:
AR (Androgen receptor) induces transcription of GNRH2 [GEREDB; PMID 17914092]
CEBPB (CCAAT/enhancer-binding protein beta) induces transcription of GNRH2 [ExTRI; PMID 18599546]
Transcription factors without a cited paper, each regulates transcription of GNRH2: FOXA1, STAT1 [PAZAR, DoRothEA confidence D]